Glutathione metabolism in Rathayibacter tanaceti

Class: Sulfur metabolism. Proteins placed by automatic annotation (unreviewed entries).

Member: glutathione gamma-glutamate hydrolase (EC 3.4.19.13); gamma-glutamyltransferase (EC 2.3.2.2). Genes: ggt (ACH61_02380, A0A166HFM7)
  an S-substituted glutathione + H2O = an S-substituted L-cysteinylglycine + L-glutamate [RHEA:59468]
  glutathione + H2O = L-cysteinylglycine + L-glutamate [RHEA:28807]
  an N-terminal (5-L-glutamyl)-[peptide] + an alpha-amino acid = 5-L-glutamyl amino acid + an N-terminal L-alpha-aminoacyl-[peptide] [RHEA:23904]
